# Chloroalkane and chloroalkene degradation - Acetoanaerobium noterae
KEGG pathway anot00625
Organism: Acetoanaerobium noterae (Prokaryotes > Bacteria > Clostridia > Acetoanaerobium)
Projected from a reference pathway through KEGG orthologs, so not all of it need apply to this organism.
Only part of this genome's gene assignments is listed here.
Class: Metabolism > Xenobiotics biodegradation and metabolism

Reactions:
  Chloroacetic acid => Glycolate. Chloroacetic acid + H2O <=> Glycolate + Hydrochloric acid (R05287, EC 3.8.1.2). Catalysed by 2-haloacid dehalogenase: yfnB (ANDSL2_19920).
